Organism: Oryza alta
Source: MapMan bin assignment (PLAZA 5.0)

Genes assigned to this bin (6):
GWHGAZTO042037, GWHGAZTO042038, GWHGAZTO047100, GWHGAZTO089727, GWHGAZTO089728, GWHGAZTO093873

MapMan bin: Photosynthesis > photophosphorylation > photosystem II > PS-II complex > component PsbR
Identifier: 1.1.1.2.8
Parent bin: Photosynthesis > photophosphorylation > photosystem II > PS-II complex
